One subsystem of 225915.5 (emmamglass/ProbioticsAndWomensHealth), a genome-scale metabolic model of Paenibacillus timonensis: 3 reactions and 2 genes.
The model file names no subsystems; reactions are grouped by the subsystem or pathway that their identifiers have in BiGG, VMH, KEGG or MetaCyc, so a group may be only a fragment of its pathway.
Gene identifiers with a prefix, such as mpl:Mpal_1679, appear to be sequence matches in KEGG and can belong to other species.

1. rxn07804, EC 1.-.-.-
   Trinitrotoluene + 2 NADPH + 2 H+ ⇌ 4-Hydroxylamino-2,6-dinitrotoluene + H2O + 2 NADP  (cytosol)
   Genes: mpl:Mpal_1679 or bthu:YBT1518_20080

2. rxn07807, EC 1.-.-.-
   2 NADH + 2 H+ + Trinitrotoluene ⇌ H2O + 2 NAD + 4-Hydroxylamino-2,6-dinitrotoluene  (cytosol)
   Genes: mpl:Mpal_1679 or bthu:YBT1518_20080

3. rxn07832, EC 1.-.-.-
   2 NADH + 2 H+ + Trinitrotoluene ⇌ 2-Hydroxylamino-4,6-dinitrotoluene + H2O + 2 NAD  (cytosol)
   Genes: mpl:Mpal_1679 or bthu:YBT1518_20080

Genes: mpl:Mpal_1679, bthu:YBT1518_20080

Subsystem: Nitrotoluene degradation